Organism: Arachidicoccus soli. Proteins placed by automatic annotation (unreviewed entries).

Sub-pathway: chorismate from D-erythrose 4-phosphate and phosphoenolpyruvate
Step 3 of 7: 3-dehydroquinate dehydratase (EC 4.2.1.10). Genes: aroQ (D6B99_03525, A0A386HN49)
  3-dehydroquinate = 3-dehydroshikimate + H2O [RHEA:21096]
Step 5 of 7: shikimate kinase (EC 2.7.1.71). Genes: aroK (D6B99_16860, A0A386HTE1)
  shikimate + ATP = 3-phosphoshikimate + ADP + H(+) [RHEA:13121]
Step 6 of 7: 3-phosphoshikimate 1-carboxyvinyltransferase (EC 2.5.1.19). Genes: aroA (D6B99_04820, A0A386HNT9)
  3-phosphoshikimate + phosphoenolpyruvate = 5-O-(1-carboxyvinyl)-3-phosphoshikimate + phosphate [RHEA:21256]
Step 7 of 7: chorismate synthase (EC 4.2.3.5). Genes: aroC (D6B99_04835, A0A386HM72)
  5-O-(1-carboxyvinyl)-3-phosphoshikimate = chorismate + phosphate [RHEA:21020]

Pathway: chorismate biosynthesis (metabolic intermediate biosynthesis) in Arachidicoccus soli.
